Prephenate biosynthesis in Oleiphilus messinensis

Class: Metabolic intermediate biosynthesis. Proteins placed by automatic annotation (unreviewed entries).

Sub-pathway: prephenate from chorismate
Step 1 of 1: chorismate mutase (EC 5.4.99.5); prephenate dehydratase (EC 4.2.1.51). Genes: OLMES_3474 (A0A1Y0IBG2)
  chorismate = prephenate [RHEA:13897]
  prephenate + H(+) = 3-phenylpyruvate + CO2 + H2O [RHEA:21648]
